One subsystem of Lelliottia_amnigena_S28_bc28_testmultiplegenomes (TheMEMOLab/SalmonMicrobialGenomeAtlas_SMGA), a genome-scale metabolic model of Lelliottia amnigena: 5 reactions and 5 genes.

reaction | equation | compartment | EC | gene rule | PMID
a-galactosidase (stachyose) | Water + Stachyose <=> D-Galactose + Raffinose | cytosol | - | Lelliottia_amnigena_S28_bc28__testmultiplegenomes.RAST.CDS.2392 | -
Raffinose galactohydrolase | Water + Raffinose => D-Galactose + Sucrose | cytosol | 3.2.1, 3.2.1.22 | Lelliottia_amnigena_S28_bc28__testmultiplegenomes.RAST.CDS.2392 | -
sucrose hydrolyzing enzyme | Water + Sucrose => D-Fructose + D-glucose | cytosol | 2.4.1.10, 2.4.1.4, 2.4.1.9 | Lelliottia_amnigena_S28_bc28__testmultiplegenomes.RAST.CDS.18 or Lelliottia_amnigena_S28_bc28__testmultiplegenomes.RAST.CDS.17 | -
raffinose hydrolyzing enzyme | Water + Raffinose => D-Fructose + Melibiose | cytosol | 3.2.1.26 | Lelliottia_amnigena_S28_bc28__testmultiplegenomes.RAST.CDS.4725 or Lelliottia_amnigena_S28_bc28__testmultiplegenomes.RAST.CDS.4724 | -
a-galactosidase (melibiose) | Water + Melibiose => D-Galactose + D-glucose | cytosol | 3.2.1.22 | Lelliottia_amnigena_S28_bc28__testmultiplegenomes.RAST.CDS.2392 | -

Subsystem: Plant polysaccharide degradation